Organism: Kalanchoe fedtschenkoi
Source: KfedtschenkoiCyc enzyme list, placed on PMN pathways by enzyme name (computationally predicted pathway/genome database)

Steps:
1. L-arginine + H+ => agmatine + CO2 (EC 4.1.1.19; location: periplasm (sensu Gram-negative Bacteria), cytosol)
   enzyme: arginine decarboxylase, biosynthetic, encoded by Kaladp0053s0630, Kaladp0053s0629, Kaladp0024s0980, Kaladp0080s0073
2. H2O + agmatine => ammonium + N-carbamoylputrescine (EC 3.5.3.12)
   enzyme: agmatine deaminase, encoded by Kaladp0006s0105, Kaladp0197s0008, Kaladp0001s0106
3. 2 H+ + N-carbamoylputrescine + H2O => putrescine + CO2 + ammonium (EC 3.5.1.53)
   enzyme: N-carbamoylputrescine amidohydrolase, encoded by Kaladp0550s0013
4. H2O + L-arginine => urea + L-ornithine (EC 3.5.3.1)
   enzyme: arginase, encoded by Kaladp0026s0156
5. L-ornithine + H+ => putrescine + CO2 (EC 4.1.1.17)
   no enzyme is linked to this step in the database
6. S-adenosyl-L-methionine + H+ => S-adenosyl 3-(methylsulfanyl)propylamine + CO2 (EC 4.1.1.50)
   enzyme: S-adenosylmethionine decarboxylase, encoded by Kaladp0073s0057, Kaladp0073s0032, Kaladp0073s0047, Kaladp0073s0059, Kaladp0110s0006, Kaladp0054s0001, Kaladp0024s0173, Kaladp0058s0191
7. putrescine + S-adenosyl 3-(methylsulfanyl)propylamine => H+ + spermidine + S-methyl-5'-thioadenosine (EC 2.5.1.16)
   enzyme: spermidine synthase, encoded by Kaladp0055s0322, Kaladp0034s0026, Kaladp0034s0043, Kaladp0024s0752
8. spermidine + S-adenosyl 3-(methylsulfanyl)propylamine => H+ + spermine + S-methyl-5'-thioadenosine (EC 2.5.1.22)
   enzyme: spermine synthase, encoded by Kaladp0011s0582, Kaladp0055s0322

Genes (22): Kaladp0053s0630, Kaladp0053s0629, Kaladp0024s0980, Kaladp0080s0073, Kaladp0006s0105, Kaladp0197s0008, Kaladp0001s0106, Kaladp0550s0013, Kaladp0026s0156, Kaladp0073s0057, Kaladp0073s0032, Kaladp0073s0047, Kaladp0073s0059, Kaladp0110s0006, Kaladp0054s0001, Kaladp0024s0173, Kaladp0058s0191, Kaladp0055s0322, Kaladp0034s0026, Kaladp0034s0043, Kaladp0024s0752, Kaladp0011s0582

This is the pathway superpathway of polyamine biosynthesis II

Identifier: POLYAMINSYN3-PWY
Synonyms: polyamn
Pathway class: Amide, Amidine, Amine, and Polyamine Biosynthesis
Sub-pathways: spermidine biosynthesis I; putrescine biosynthesis III; putrescine biosynthesis II
Evidence in the reference record: computational

Summary (from the reference record of this pathway):
The polyamines (the most common of which are putrescine, spermidine, and spermine) are a group of positively charged organic polycations that are involved in many biological processes, including binding to nucleic acids, stabilizing membranes, and stimulating several enzymes [PMID 3157043, 4873311, 1409623, 2185470]. While it is clear that polyamines are essential for normal cell growth, we still do not fully understand their specific molecular functions in vivo [PMID 3157043]. putrescine and spermidine are found in all life forms, and spermine is found mostly in eukaryotes. In plants, the biosynthesis of polyamines proceeds through N-carbamoylputrescine. The enzyme involved in reaction from N-carbamoylputrescine to putrescine has recently been described [PMID 12435743].
